Organism: Aspergillus saccharolyticus JOP 1030-1. Proteins placed by automatic annotation (unreviewed entries).

Member: glutamate synthase (NADH) (EC 1.4.1.14). Genes: BP01DRAFT_394065 (A0A318Z691)
  2 L-glutamate + NAD(+) = L-glutamine + 2-oxoglutarate + NADH + H(+) [RHEA:13753]

Pathway: nitrogen metabolism (energy metabolism) in Aspergillus saccharolyticus JOP 1030-1.
